# Cell cycle organisation > cytokinesis > phragmoplast disassembly > NACK-PQR signalling pathway > MAP-kinase (NRK/MPK)

Organism: Coffea canephora
Source: MapMan bin assignment (PLAZA 5.0)

Genes assigned to this bin (5):
Cc08_g15160, Cc00_g17870, Cc01_g11870, Cc03_g14980, Cc01_g11790

Identifier: 13.4.4.1.4
Parent bin: Cell cycle organisation > cytokinesis > phragmoplast disassembly > NACK-PQR signalling pathway
